One subsystem of EMBL GEMs Hyphomicrobium sulfonivorans WDL6, a genome-scale metabolic model of Hyphomicrobium sulfonivorans WDL6: 28 reactions and 14 genes.
The model file names no subsystems; reactions are grouped by the subsystem or pathway that their identifiers have in BiGG, VMH, KEGG or MetaCyc, so a group may be only a fragment of its pathway.

1. Acetaldehyde reversible transport
   Acetaldehyde [extracellular space] ⇌ Acetaldehyde [cytosol]
   Genes: none (spontaneous)

2. L arganine reversible transport via proton symport
   L-Arginine [extracellular space] + H+ [extracellular space] → L-Arginine [cytosol] + H+ [cytosol]
   Genes: WP_083509632.1

3. ARGtiDF
   L-Arginine [extracellular space] ⇌ L-Arginine [cytosol]
   Genes: WP_068458943.1

4. Aspartate transport via proton symport (2 H)
   L-Aspartate [extracellular space] + 2 H+ [extracellular space] → L-Aspartate [cytosol] + 2 H+ [cytosol]
   Genes: WP_068459016.1

5. Benzoate transport (diffusion)
   Benzoate [extracellular space] ⇌ Benzoate [cytosol]
   Genes: none (spontaneous)

6. Choline transport via proton symport
   Choline [extracellular space] + H+ [extracellular space] ⇌ Choline [cytosol] + H+ [cytosol]

7. CO2 transporter via diffusion
   CO2 [extracellular space] ⇌ CO2 [cytosol]
   Genes: none (spontaneous)

8. D lactate transport via proton symport
   H+ [extracellular space] + D-Lactate [extracellular space] ⇌ H+ [cytosol] + D-Lactate [cytosol]
   Genes: WP_068459071.1

9. Deoxyribose transport via ABC system
   ATP [cytosol] + H2O [cytosol] + Deoxyribose [extracellular space] → ADP [cytosol] + H+ [cytosol] + Phosphate [cytosol] + Deoxyribose [cytosol]

10. Ethanolamine transport via diffusion  extracellular
   Ethanolamine [extracellular space] ⇌ Ethanolamine [cytosol]

11. Fumarate transport via proton symport (2 H)
   Fumarate [extracellular space] + 2 H+ [extracellular space] → Fumarate [cytosol] + 2 H+ [cytosol]
   Genes: WP_068459016.1

12. Glycolate transport via proton symport, reversible
   Glycolate [extracellular space] + H+ [extracellular space] ⇌ Glycolate [cytosol] + H+ [cytosol]
   Genes: WP_068459071.1

13. H2O transport via diffusion
   H2O [extracellular space] ⇌ H2O [cytosol]
   Genes: WP_083509483.1 (can also be spontaneous)

14. H2St
   Hydrogen sulfide [extracellular space] ⇌ Hydrogen sulfide [cytosol]
   Genes: none (spontaneous)

15. Potassium reversible transport  via proton symport
   H+ [extracellular space] + Potassium [extracellular space] → H+ [cytosol] + Potassium [cytosol]
   Genes: WP_083509546.1

16. L lactate reversible transport via proton symport
   H+ [extracellular space] + L-Lactate [extracellular space] ⇌ H+ [cytosol] + L-Lactate [cytosol]
   Genes: WP_068459071.1

17. LYStiDF
   L-Lysine [extracellular space] ⇌ L-Lysine [cytosol]
   Genes: WP_068458943.1

18. Malate transport via proton symport (2 H)
   2 H+ [extracellular space] + L-Malate [extracellular space] → 2 H+ [cytosol] + L-Malate [cytosol]
   Genes: WP_068459016.1

19. Sodium proton antiporter  HNA is 11
   Sodium [cytosol] + H+ [extracellular space] → H+ [cytosol] + Sodium [extracellular space]
   Genes: WP_068459101.1 or WP_068459102.1 or WP_068459163.1 or WP_068461752.1 or WP_083509392.1 or WP_083509393.1

20. Ammonia reversible transport
   Ammonium [extracellular space] ⇌ Ammonium [cytosol]
   Genes: none (spontaneous)

21. NO transport (diffusion)
   Nitric oxide [extracellular space] ⇌ Nitric oxide [cytosol]

22. O2 transport  diffusion
   O2 [extracellular space] ⇌ O2 [cytosol]
   Genes: none (spontaneous)

23. Ornithine transport via diffusion
   Ornithine [extracellular space] ⇌ Ornithine [cytosol]
   Genes: WP_068458943.1

24. Pantothenate reversible transport via proton symport
   H+ [extracellular space] + (R)-Pantothenate [extracellular space] ⇌ H+ [cytosol] + (R)-Pantothenate [cytosol]
   Genes: WP_068463353.1

25. L proline reversible transport via proton symport
   H+ [extracellular space] + L-Proline [extracellular space] ⇌ H+ [cytosol] + L-Proline [cytosol]
   Genes: WP_068461910.1

26. Pyridoxine transport via diffusion
   Pyridoxine [extracellular space] ⇌ Pyridoxine [cytosol]

27. Spermidine transport out via proton antiport
   Spermidine [cytosol] + H+ [extracellular space] → H+ [cytosol] + Spermidine [extracellular space]

28. Succinate transport via proton symport (2 H)
   2 H+ [extracellular space] + Succinate [extracellular space] → 2 H+ [cytosol] + Succinate [cytosol]
   Genes: WP_068459016.1

Subsystem: Transport, extracellular